Pathway: Taurine and hypotaurine metabolism - Salipiger sp. CCB-MM3
KEGG pathway yan00430
Organism: Salipiger sp. CCB-MM3 (Prokaryotes > Bacteria > Alphaproteobacteria > Salipiger)
Genes are placed on KEGG's reference pathway by orthology. The organism may not use every step.
Class: Metabolism > Metabolism of other amino acids

## Reactions
* Taurine => 5-L-Glutamyl-taurine. (5-L-Glutamyl)-peptide + Taurine <=> Peptide + 5-L-Glutamyl-taurine (R01687, EC 2.3.2.2). Catalysed by gamma-glutamyltranspeptidase / glutathione hydrolase: AYJ57_10960, AYJ57_15925, AYJ57_03725, AYJ57_16380, AYJ57_23895.
* Taurine + Pyruvate <=> Sulfoacetaldehyde + L-Alanine (R05652, EC 2.6.1.77). Catalysed by taurine-pyruvate aminotransferase: AYJ57_04665.
* L-Alanine <=> Pyruvate. L-Alanine + NAD+ + H2O <=> Pyruvate + Ammonia + NADH + H+ (R00396, EC 1.4.1.1). Catalysed by alanine dehydrogenase: AYJ57_04340.
